ecModel (Yeast-Species-GEMs, ec_Saccharomyces_eubayanus_GEM): Glycosylphosphatidylinositol (GPI)-anchor biosynthesis
Organism: Saccharomyces eubayanus
12 reactions and 8 genes.

1. GPI-anchor assembly, step 2, EC 3.5.1.89
   6-(N-acetyl-alpha-D-glucosaminyl)-1-phosphatidyl-1D-myo-inositol + H2O => 6-(alpha-D-glucosaminyl)-1-phosphatidyl-1D-myo-inositol + acetate + H+  (endoplasmic reticulum)
   Genes: A0A0L8RDU2_SACEU

2. GPI-anchor assembly, step 2 (reversible), EC 3.5.1.89
   6-(alpha-D-glucosaminyl)-1-phosphatidyl-1D-myo-inositol + acetate + H+ => 6-(N-acetyl-alpha-D-glucosaminyl)-1-phosphatidyl-1D-myo-inositol + H2O  (endoplasmic reticulum)
   Genes: A0A0L8RDU2_SACEU

3. acylation of GPI inositol at 2 position, GPI-anchor assembly, step 3 (No1)
   6-(alpha-D-glucosaminyl)-1-phosphatidyl-1D-myo-inositol [endoplasmic reticulum] + palmitoyl-CoA [endoplasmic reticulum] + 0.0017361 prot_A0A0L8RGE7 [cytoplasm] => 6-(alpha-D-glucosaminyl)-O-acyl-1-phosphatidyl-1D-myo-inositol [endoplasmic reticulum] + CoA [endoplasmic reticulum]
   Genes: A0A0L8RGE7_SACEU

4. GPI-anchor assembly, step 5, EC 2.4.1.-
   6-(alpha-D-glucosaminyl)-O-acyl-1-phosphatidyl-1D-myo-inositol + dolichyl D-mannosyl phosphate => 6-O-[alpha-D-mannosyl-(1->4)-alpha-D-glucosaminyl]-O-acyl-1-phosphatidyl-1D-myo-inositol + dolichyl phosphate  (endoplasmic reticulum)
   Genes: A0A0L8RMD4_SACEU and A0A0L8RGP0_SACEU

5. GPI-anchor assembly, step 6, EC 2.-.-.-
   6-O-[alpha-D-mannosyl-(1->4)-alpha-D-glucosaminyl]-O-acyl-1-phosphatidyl-1D-myo-inositol + phosphatidylethanolamine backbone => 6-O-{2-O-[(2-aminoethyl)phosphoryl]-alpha-D-mannosyl-(1->4)-alpha-D-glucosaminyl}-O-acyl-1-phosphatidyl-1D-myo-inositol  (endoplasmic reticulum)
   Genes: A0A0L8RFF9_SACEU

6. GPI-anchor assembly, step 6 (reversible), EC 2.-.-.-
   6-O-{2-O-[(2-aminoethyl)phosphoryl]-alpha-D-mannosyl-(1->4)-alpha-D-glucosaminyl}-O-acyl-1-phosphatidyl-1D-myo-inositol => 6-O-[alpha-D-mannosyl-(1->4)-alpha-D-glucosaminyl]-O-acyl-1-phosphatidyl-1D-myo-inositol + phosphatidylethanolamine backbone  (endoplasmic reticulum)
   Genes: A0A0L8RFF9_SACEU

7. GPI-anchor assembly, step 5 (reversible), EC 2.4.1.-
   6-O-[alpha-D-mannosyl-(1->4)-alpha-D-glucosaminyl]-O-acyl-1-phosphatidyl-1D-myo-inositol + dolichyl phosphate => 6-(alpha-D-glucosaminyl)-O-acyl-1-phosphatidyl-1D-myo-inositol + dolichyl D-mannosyl phosphate  (endoplasmic reticulum)
   Genes: A0A0L8RMD4_SACEU and A0A0L8RGP0_SACEU

8. acylation of GPI inositol at 2 position, GPI-anchor assembly, step 3 (reversible) (No1)
   6-(alpha-D-glucosaminyl)-O-acyl-1-phosphatidyl-1D-myo-inositol [endoplasmic reticulum] + CoA [endoplasmic reticulum] + 2.0129e-05 prot_A0A0L8RGE7 [cytoplasm] => 6-(alpha-D-glucosaminyl)-1-phosphatidyl-1D-myo-inositol [endoplasmic reticulum] + palmitoyl-CoA [endoplasmic reticulum]
   Genes: A0A0L8RGE7_SACEU

9. GPI-anchor assembly, step 7 (No1)
   6-O-{2-O-[(2-aminoethyl)phosphoryl]-alpha-D-mannosyl-(1->4)-alpha-D-glucosaminyl}-O-acyl-1-phosphatidyl-1D-myo-inositol [endoplasmic reticulum] + dolichyl D-mannosyl phosphate [endoplasmic reticulum] + 5.848e-07 prot_A0A0L8RNV5 [cytoplasm] => 6-O-{alpha-D-mannosyl-(1->6)-2-O-[(2-aminoethyl)phosphoryl]-alpha-D-mannosyl-(1->4)-alpha-D-glucosaminyl}-O-acyl-1-phosphatidyl-1D-myo-inositol [endoplasmic reticulum] + dolichyl phosphate [endoplasmic reticulum]
   Genes: A0A0L8RNV5_SACEU

10. GPI-anchor assembly, step 7 (reversible) (No1)
   6-O-{alpha-D-mannosyl-(1->6)-2-O-[(2-aminoethyl)phosphoryl]-alpha-D-mannosyl-(1->4)-alpha-D-glucosaminyl}-O-acyl-1-phosphatidyl-1D-myo-inositol [endoplasmic reticulum] + dolichyl phosphate [endoplasmic reticulum] + 5.848e-07 prot_A0A0L8RNV5 [cytoplasm] => 6-O-{2-O-[(2-aminoethyl)phosphoryl]-alpha-D-mannosyl-(1->4)-alpha-D-glucosaminyl}-O-acyl-1-phosphatidyl-1D-myo-inositol [endoplasmic reticulum] + dolichyl D-mannosyl phosphate [endoplasmic reticulum]
   Genes: A0A0L8RNV5_SACEU

11. GPI-anchor assembly, step 9, EC 2.-.-.-
   6-O-{alpha-D-mannosyl-(1->2)-alpha-D-mannosyl-(1->6)-2-O-[(2-aminoethyl)phosphoryl]-alpha-D-mannosyl-(1->4)-alpha-D-glucosaminyl}-O-acyl-1-phosphatidyl-1D-myo-inositol + phosphatidylethanolamine backbone => 6-[6-(2-aminoethylphosphoryl)-alpha-mannosyl-(1->6)-2-(2-aminoethylphosphoryl)-alpha-mannosyl-(1->6)-alpha-2-(2-aminoethylphosphoryl)mannosyl-(1->4)-alpha-glucosaminyl]-O-acyl-1-phosphatidyl-1D-myo-inositol + diglyceride backbone  (endoplasmic reticulum)
   Genes: A0A0L8RP95_SACEU or A0A0L8RE27_SACEU

12. GPI-anchor assembly, step 9 (reversible), EC 2.-.-.-
   6-[6-(2-aminoethylphosphoryl)-alpha-mannosyl-(1->6)-2-(2-aminoethylphosphoryl)-alpha-mannosyl-(1->6)-alpha-2-(2-aminoethylphosphoryl)mannosyl-(1->4)-alpha-glucosaminyl]-O-acyl-1-phosphatidyl-1D-myo-inositol + diglyceride backbone => 6-O-{alpha-D-mannosyl-(1->2)-alpha-D-mannosyl-(1->6)-2-O-[(2-aminoethyl)phosphoryl]-alpha-D-mannosyl-(1->4)-alpha-D-glucosaminyl}-O-acyl-1-phosphatidyl-1D-myo-inositol + phosphatidylethanolamine backbone  (endoplasmic reticulum)
   Genes: A0A0L8RP95_SACEU or A0A0L8RE27_SACEU

Genes: A0A0L8RDU2_SACEU, A0A0L8RMD4_SACEU, A0A0L8RGP0_SACEU, A0A0L8RFF9_SACEU, A0A0L8RP95_SACEU, A0A0L8RE27_SACEU, A0A0L8RGE7_SACEU, A0A0L8RNV5_SACEU